Regulon: AA31G00448 targets
Species: Aethionema arabicum
Database: PlantRegMap
Method: promoter scan with the factor's binding motif, no further support

Genes with the motif in their promoter (221):
AA101G00001, AA102G00241, AA102G00254, AA10G00297, AA10G00341, AA111G00003, AA113G00001, AA13G00065, AA13G00124, AA143G00008, AA15G00057, AA15G00154, AA15G00323, AA168G00038, AA16G00031, AA172G00003, AA17G00055, AA17G00056, AA17G00088, AA17G00109, AA18G00163, AA18G00233, AA192G00005, AA198G00019, AA19G00043,
AA19G00173, AA19G00316, AA19G00317, AA19G00453, AA19G00471, AA1G00010, AA1G00059, AA1G00066, AA1G00068, AA1G00146, AA2089G00001, AA20G00071, AA215G00006, AA21G00078, AA21G00432, AA21G00437, AA21G00477, AA21G00482, AA21G00532, AA21G00533, AA22G00078, AA22G00090, AA23G00005, AA23G00006, AA23G00056,
AA24G00045, AA25G00055, AA25G00088, AA263G00007, AA26G00018, AA26G00085, AA26G00158, AA26G00230, AA26G00235, AA26G00236, AA26G00243, AA26G00419, AA26G00461, AA27G00175, AA27G00205, AA290G00006, AA298G00001, AA29G00029, AA29G00074, AA29G00302, AA29G00308, AA2G00167, AA2G00176, AA30G00058, AA30G00138,
AA30G00247, AA30G00251, AA30G00297, AA31G00376, AA31G00417, AA31G00566, AA31G00820, AA31G00879, AA32G00382, AA32G00564, AA32G00595, AA32G00929, AA32G00948, AA32G00967, AA32G00968, AA32G01020, AA32G01196, AA32G01203, AA32G01204, AA32G01206, AA33G00092, AA33G00324, AA33G00354, AA35G00068, AA37G00163,
AA38G00002, AA39G00019, AA39G00066, AA39G00177, AA39G00178, AA39G00188, AA39G00217, AA39G00322, AA39G00517, AA39G00703, AA39G00704, AA39G00757, AA39G00762, AA39G00773, AA3G00136, AA3G00137, AA3G00163, AA3G00240, AA3G00241, AA40G00107, AA40G00354, AA40G00357, AA40G00406, AA40G00407, AA40G00531,
AA41G00039, AA42G00030, AA44G00015, AA44G00277, AA44G00456, AA44G00525, AA44G00571, AA45G00011, AA46G00119, AA4G00023, AA4G00098, AA4G00234, AA53G00217, AA53G00307, AA53G00467, AA53G00694, AA53G00816, AA53G00846, AA53G00911, AA53G01004, AA53G01110, AA53G01231, AA53G01232, AA53G01235, AA53G01236,
AA53G01238, AA53G01322, AA53G01363, AA54G00155, AA54G00194, AA54G00256, AA54G00257, AA54G00265, AA54G00363, AA54G00401, AA55G00008, AA55G00025, AA55G00053, AA55G00061, AA56G00065, AA56G00074, AA57G00169, AA57G00308, AA57G00365, AA57G00506, AA59G00009, AA5G00002, AA60G00006, AA60G00167, AA60G00211,
AA61G00135, AA61G00210, AA61G00219, AA61G00224, AA61G00264, AA61G00390, AA61G00398, AA61G00475, AA61G00482, AA62G00004, AA63G00003, AA63G00020, AA64G00027, AA65G00085, AA65G00134, AA6G00053, AA6G00084, AA6G00337, AA6G00343, AA711G00001, AA71G00013, AA72G00015, AA79G00006, AA7G00031, AA80G00011,
AA87G00043, AA87G00219, AA87G00265, AA87G00335, AA87G00340, AA883G00001, AA88G00014, AA89G00051, AA89G00057, AA8G00153, AA8G00171, AA8G00352, AA91G00003, AA93G00037, AA93G00174, AA93G00236, AA96G00035, AA96G00136, AA9G00001, AA9G00105, AA9G00183
